Chorismate biosynthesis in Halostagnicola larsenii XH-48

Class: Metabolic intermediate biosynthesis. Proteins placed by automatic annotation (unreviewed entries).

Sub-pathway: chorismate from D-erythrose 4-phosphate and phosphoenolpyruvate
Step 4 of 7: shikimate dehydrogenase (NADP(+)) (EC 1.1.1.25). Genes: aroE (HALLA_07420, W0JNX6)
  shikimate + NADP(+) = 3-dehydroshikimate + NADPH + H(+) [RHEA:17737]
Step 5 of 7: shikimate kinase (EC 2.7.1.71). Genes: aroK (HALLA_20365, W0JZ52)
  shikimate + ATP = 3-phosphoshikimate + ADP + H(+) [RHEA:13121]
Step 6 of 7: 3-phosphoshikimate 1-carboxyvinyltransferase (EC 2.5.1.19). Genes: aroA (HALLA_10440, W0JKD9)
  3-phosphoshikimate + phosphoenolpyruvate = 5-O-(1-carboxyvinyl)-3-phosphoshikimate + phosphate [RHEA:21256]
Step 7 of 7: chorismate synthase (EC 4.2.3.5). Genes: aroC (HALLA_10425, W0JKS6)
  5-O-(1-carboxyvinyl)-3-phosphoshikimate = chorismate + phosphate [RHEA:21020]
